FoF1-type ATP synthase in Leptothrix cholodnii SP-6

Genome GCF_000019785.1 (Betaproteobacteria); 8 of 12 orthologous groups present.

- AtpA, FoF1-type ATP synthase, alpha subunit (COG0056; EC 7.1.2.2): LCHO_RS17570 (WP_012348529.1, 512 aa)
  ATP + H2O + 4 H(+)(in) = ADP + phosphate + 5 H(+)(out)
- AtpD, FoF1-type ATP synthase, beta subunit (COG0055; EC 7.1.2.2): LCHO_RS17560 (WP_012348527.1, 474 aa)
  ATP + H2O + 4 H(+)(in) = ADP + phosphate + 5 H(+)(out)
- AtpG, FoF1-type ATP synthase, gamma subunit (COG0224; EC 7.1.2.2): LCHO_RS17565 (WP_012348528.1, 293 aa)
  ATP + H2O + 4 H(+)(in) = ADP + phosphate + 5 H(+)(out)
- AtpH, FoF1-type ATP synthase, delta subunit (COG0712; EC 7.1.2.2): LCHO_RS17575 (WP_012348530.1, 177 aa)
  ATP + H2O + 4 H(+)(in) = ADP + phosphate + 5 H(+)(out)
- AtpC, FoF1-type ATP synthase, epsilon subunit (COG0355; EC 7.1.2.2): LCHO_RS17555 (WP_043704448.1, 138 aa)
  ATP + H2O + 4 H(+)(in) = ADP + phosphate + 5 H(+)(out)
- AtpB, FoF1-type ATP synthase, membrane subunit a (COG0356; EC 7.1.2.2): LCHO_RS17590 (WP_012348533.1, 298 aa)
  ATP + H2O + 4 H(+)(in) = ADP + phosphate + 5 H(+)(out)
- AtpF, FoF1-type ATP synthase, membrane subunit b or b' (COG0711; EC 7.1.2.2): LCHO_RS17580 (WP_012348531.1, 156 aa)
  ATP + H2O + 4 H(+)(in) = ADP + phosphate + 5 H(+)(out)
- AtpI, FoF1-type ATP synthase accessory protein AtpI (COG3312; EC 7.1.2.2): LCHO_RS17595 (WP_223210462.1, 158 aa)
  ATP + H2O + 4 H(+)(in) = ADP + phosphate + 5 H(+)(out)
Not found in this genome: AtpE (COG0636), AtpZ (COG5336), Atp1 (COG5756), AtpR (COG5757)
